One subsystem of Paraburkholderia_fungorum_MAG_04__testmultiplegenomes_RAST_fbamodel_SEED_model (TheMEMOLab/SalmonMicrobialGenomeAtlas_SMGA), a genome-scale metabolic model of Paraburkholderia fungorum: 14 reactions and 17 genes.
The model file names no subsystems; reactions are grouped by the subsystem or pathway that their identifiers have in BiGG, VMH, KEGG or MetaCyc, so a group may be only a fragment of its pathway.

1. NADPH:NAD+ oxidoreductase (B-specific), EC 1.6.1.1, 1.6.1.2, 1.6.1.3
   NAD + NADPH -> NADH + NADP  (cytosol_0)
   Genes: Paraburkholderia_fungorum_MAG_04__testmultiplegenomes.RAST.CDS.1107 or Paraburkholderia_fungorum_MAG_04__testmultiplegenomes.RAST.CDS.1108 or (Paraburkholderia_fungorum_MAG_04__testmultiplegenomes.RAST.CDS.1401 or Paraburkholderia_fungorum_MAG_04__testmultiplegenomes.RAST.CDS.1106)

2. ATP:NAD+ 2'-phosphotransferase, EC 2.7.1.23
   ATP + NAD <-> NADP + ADP + H+  (cytosol_0)
   Genes: Paraburkholderia_fungorum_MAG_04__testmultiplegenomes.RAST.CDS.1061

3. Nicotinamide ribonucleotide phosphohydrolase, EC 3.1.3.5
   H2O + Nicotinamide ribonucleotide -> Phosphate + N-Ribosylnicotinamide  (cytosol_0)
   Genes: Paraburkholderia_fungorum_MAG_04__testmultiplegenomes.RAST.CDS.8007 or Paraburkholderia_fungorum_MAG_04__testmultiplegenomes.RAST.CDS.1242

4. Nicotinamide-D-ribonucleotide amidohydrolase, EC 3.5.1.42
   H2O + Nicotinamide ribonucleotide <-> NH3 + Nicotinate ribonucleotide  (cytosol_0)
   Genes: Paraburkholderia_fungorum_MAG_04__testmultiplegenomes.RAST.CDS.6019

5. Nicotinate D-ribonucleotide phosphohydrolase, EC 3.1.3.5
   H2O + Nicotinate ribonucleotide -> Phosphate + Nicotinate D-ribonucleoside  (cytosol_0)
   Genes: Paraburkholderia_fungorum_MAG_04__testmultiplegenomes.RAST.CDS.1242 or Paraburkholderia_fungorum_MAG_04__testmultiplegenomes.RAST.CDS.8007 or Paraburkholderia_fungorum_MAG_04__testmultiplegenomes.RAST.CDS.4108

6. ATP:nicotinamide-nucleotide adenylyltransferase, EC 2.7.7.1, 2.7.7.18
   ATP + Nicotinate ribonucleotide <-> PPi + Deamido-NAD  (cytosol_0)
   Genes: Paraburkholderia_fungorum_MAG_04__testmultiplegenomes.RAST.CDS.259

7. deamido NAD plus ammonia ligase AMP forming, EC 6.3.1.5, 6.3.5.1
   ATP + NH3 + Deamido-NAD -> NAD + PPi + AMP + 2 H+  (cytosol_0)
   Genes: Paraburkholderia_fungorum_MAG_04__testmultiplegenomes.RAST.CDS.5759 or Paraburkholderia_fungorum_MAG_04__testmultiplegenomes.RAST.CDS.2970

8. Nicotinate D ribonucleotide diphosphate phosphoribosyltransferase, EC 2.4.2.11
   PPi + Nicotinate ribonucleotide <-> PRPP + Niacin  (cytosol_0)
   Genes: Paraburkholderia_fungorum_MAG_04__testmultiplegenomes.RAST.CDS.4019

9. Nicotinate nucleotide pyrophosphate phosphoribosyltransferase carboxylating, EC 2.4.2.19
   H+ + PRPP + Quinolinate -> CO2 + PPi + Nicotinate ribonucleotide  (cytosol_0)
   Genes: Paraburkholderia_fungorum_MAG_04__testmultiplegenomes.RAST.CDS.8796

10. nicotinamide D ribonucleotide diphosphate phospho alpha D ribosyltransferase, EC 2.4.2.12
   PPi + Nicotinamide ribonucleotide <-> PRPP + Nicotinamide  (cytosol_0)
   Genes: Paraburkholderia_fungorum_MAG_04__testmultiplegenomes.RAST.CDS.8158

11. nicotinic acid mononucleotide pyrophosphorylase, EC 2.4.2.11, 6.3.4.21
   H2O + ATP + PRPP + Niacin -> ADP + Phosphate + PPi + H+ + Nicotinate ribonucleotide  (cytosol_0)
   Genes: Paraburkholderia_fungorum_MAG_04__testmultiplegenomes.RAST.CDS.4019

12. ATP:nicotinamide-nucleotide adenylyltransferase, EC 2.7.7.1, 2.7.7.18
   ATP + Nicotinamide ribonucleotide -> NAD + PPi  (cytosol_0)
   Genes: Paraburkholderia_fungorum_MAG_04__testmultiplegenomes.RAST.CDS.259

13. L aspartate oxygen oxidoreductase, EC 1.4.3.16
   O2 + L-Aspartate -> H2O2 + H+ + Iminoaspartate  (cytosol_0)
   Genes: Paraburkholderia_fungorum_MAG_04__testmultiplegenomes.RAST.CDS.8797

14. glycerone phosphate iminosuccinate alkyltransferase cyclizing, EC 2.5.1.72
   Glycerone-phosphate + Iminoaspartate -> 2 H2O + Phosphate + Quinolinate  (cytosol_0)
   Genes: Paraburkholderia_fungorum_MAG_04__testmultiplegenomes.RAST.CDS.8795

Subsystem: Nicotinate and nicotinamide metabolism